A KEGG organism pathway
Organism: Platalea leucorodia (Eurasian spoonbill) (Eukaryotes > Animals > Birds > Pelecaniformes)
Genes are placed on KEGG's reference pathway by orthology. The organism may not use every step.
Only part of this genome's gene assignments is listed here.

## Interactions and regulation (reference wiring, genes placed by orthology)
* Cobamide coenzyme activates MMUT.

## Genes
* MMUT (309588379): methylmalonyl-CoA mutase [K01847; EC 5.4.99.2]
* ABCD4 (309593336): ATP-binding cassette, subfamily D (ALD), member 4 [K05678; EC 7.6.2.8]
* ZNF143 (309592943): zinc finger protein 143/76 [K20828]
* ZNF76 (309599166): zinc finger protein 143/76 [K20828]

Name of this pathway: Cobalamin transport and metabolism - Platalea leucorodia (Eurasian spoonbill)
KEGG pathway plec04980
Class: Organismal Systems > Digestive system
